Protoporphyrin-IX biosynthesis in Nocardioides albus

Class: Porphyrin-containing compound metabolism. Proteins placed by automatic annotation (unreviewed entries).

Sub-pathway: 5-aminolevulinate from L-glutamyl-tRNA(Glu)
Step 1 of 2: glutamyl-tRNA reductase (EC 1.2.1.70). Genes: hemA (FHS12_001195, A0A7W5A248)
  (S)-4-amino-5-oxopentanoate + tRNA(Glu) + NADP(+) = L-glutamyl-tRNA(Glu) + NADPH + H(+) [RHEA:12344]
Step 2 of 2: glutamate-1-semialdehyde 2,1-aminomutase (EC 5.4.3.8). Genes: hemL (FHS12_001201, A0A7W5F7L8)
  (S)-4-amino-5-oxopentanoate = 5-aminolevulinate [RHEA:14265]

Sub-pathway: coproporphyrinogen-III from 5-aminolevulinate
Step 1 of 4: porphobilinogen synthase (EC 4.2.1.24). Genes: FHS12_001198 (A0A7W5A2M4)
  2 5-aminolevulinate = porphobilinogen + 2 H2O + H(+) [RHEA:24064]
Step 4 of 4: uroporphyrinogen decarboxylase (EC 4.1.1.37). Genes: hemE (FHS12_001764, A0A7W5F859)
  uroporphyrinogen III + 4 H(+) = coproporphyrinogen III + 4 CO2 [RHEA:19865]
